Organism: Phytophthora infestans. Proteins placed by automatic annotation (unreviewed entries).

Other members. Genes: GN244_ATG06797 (A0A833SGH7)

Pathway: GDP-L-fucose biosynthesis via de novo pathway (nucleotide-sugar biosynthesis) in Phytophthora infestans.
